lipid IVA biosynthesis (P. gingivalis) in Pelvetia canaliculata
Subsystem of phaeogem Pelvetia canaliculata, a genome-scale metabolic model of Pelvetia canaliculata. It holds 6 reactions and 5 genes.

1. RXN-22239
   UDP-2-N-[(3R)-3-hydroxy-16-methylhexadecanoyl]-3-O-[(3R)-3-hydroxyhexadecanoyl]-α-D-glucosamine + H2O => lipid X (P. gingivalis) + UMP + 2 H+  (cytosol)
   Genes: P_canaliculata_contig153233_6692_1

2. RXN-22237
   lipid X (P. gingivalis) + UDP-2-N-[(3R)-3-hydroxy-15-methylhexadecanoyl]-3-O-[(3R)-3-hydroxy-13-methyltetradecanoyl]-α-D-glucosamine => lipid A disaccharide (P. gingivalis) + UDP + H+  (cytosol)
   Genes: P_canaliculata_contig125924_3399_1

3. RXN-22244
   UDP-N-acetyl-α-D-glucosamine + a (3R)-3-hydroxy-13-methyltetradecanoyl-[acp] => UDP-3-O-[(3R)-3-hydroxy-13-methyltetradecanoyl]-N-acetyl-α-D-glucosamine + a soluble [acyl-carrier protein]  (cytosol)
   Genes: (P_canaliculata_contig144279_5673_1) or (P_canaliculata_contig134797_4467_1)

4. RXN-22242
   UDP-3-O-[(3R)-3-hydroxy-13-methyltetradecanoyl]-N-acetyl-α-D-glucosamine + H2O => UDP-3-O-[(3R)-3-hydroxy-13-methyltetradecanoyl]-α-D-glucosamine + acetate  (cytosol)
   Genes: P_canaliculata_contig90339_22962_1

5. RXN-22246
   (3R)-3-hydroxyhexadecanoyl-[acp] + UDP-N-acetyl-α-D-glucosamine => UDP-3-O-[(3R)-3-hydroxyhexanoyl]-N-acetyl-α-D-glucosamine + a soluble [acyl-carrier protein]  (cytosol)
   Genes: (P_canaliculata_contig144279_5673_1) or (P_canaliculata_contig134797_4467_1)

6. RXN-22247
   H2O + UDP-3-O-[(3R)-3-hydroxyhexanoyl]-N-acetyl-α-D-glucosamine => UDP-3-O-[(3R)-3-hydroxy-hexadecanoyl]-α-D-glucosamine + acetate  (cytosol)
   Genes: P_canaliculata_contig90339_22962_1

Genes: P_canaliculata_contig125924_3399_1, P_canaliculata_contig153233_6692_1, P_canaliculata_contig90339_22962_1, P_canaliculata_contig144279_5673_1, P_canaliculata_contig134797_4467_1